DTTP biosynthesis in Corynespora cassiicola Philippines

Class: Pyrimidine metabolism. Proteins placed by automatic annotation (unreviewed entries).

Member: thymidylate synthase (EC 2.1.1.45). Genes: BS50DRAFT_572586 (A0A2T2NWH6)
  dUMP + (6R)-5,10-methylene-5,6,7,8-tetrahydrofolate = 7,8-dihydrofolate + dTMP [RHEA:12104]
